Burkholderia cenocepacia PC184 Mulks

Carbohydrate-active enzymes of this genome, by CAZy family (locus or protein name [GenBank protein]).
Taxonomy ID: 95486
Lineage: cellular organisms; Bacteria; Pseudomonadati; Pseudomonadota; Betaproteobacteria; Burkholderiales; Burkholderiaceae; Burkholderia; Burkholderia cepacia complex
Glycoside Hydrolases (GH) in 34 proteins; GlycosylTransferases (GT) in 68 proteins; Carbohydrate Esterases (CE) in 5 proteins; Carbohydrate-Binding Modules (CBM) in 7 proteins

GH2
  B9Z07_03030 [AWG27932.1]
GH3
  B9Z07_28025 [AWG32556.1]
  B9Z07_02410 [AWG27827.1]
  B9Z07_02935 [AWG27916.1]
  B9Z07_18400 [AWG30850.1]
GH8
  B9Z07_17035 [AWG30614.1]
GH15
  B9Z07_28540 [AWG32642.1]
GH20
  B9Z07_25915 [AWG32177.1]
GH23
  B9Z07_24695 [AWG31956.1]
  B9Z07_07835 [AWG28777.1]
  B9Z07_19445 [AWG31036.1]
GH23+CBM50+CBM50
  B9Z07_17525 [AWG30700.1]
GH28
  B9Z07_09850 [AWG29129.1]
GH31
  B9Z07_02760 [AWG27886.1]
GH32
  B9Z07_03335 [AWG27987.1]
GH37
  B9Z07_06435 (TreA) [AWG28527.1]
GH42
  B9Z07_09980 [AWG29153.1]
GH68
  B9Z07_03340 [AWG27988.1]
GH73
  B9Z07_24780 (FlgJ) [AWG31971.1]
GH74
  B9Z07_05345 [AWG28330.1]
GH79
  B9Z07_12500 [AWG29587.1]
GH92
  B9Z07_13150 [AWG29900.1]
GH102
  B9Z07_21610 [AWG33487.1]
GH103
  B9Z07_18825 [AWG30926.1]
GH166
  B9Z07_14630 [AWG30148.1]
GH176
  B9Z07_06770 [AWG28584.1]
GHnc
  B9Z07_22925 [AWG31648.1]
  B9Z07_17170 [AWG30637.1]
  B9Z07_06330 [AWG29790.1]
  B9Z07_04185 [AWG28138.1]
  B9Z07_11735 [AWG29456.1]
  B9Z07_03005 [AWG27928.1]
  B9Z07_11955 [AWG29492.1]
  B9Z07_30870 [AWG33053.1]
GT1
  B9Z07_31775 [AWG33609.1]
  B9Z07_07550 [AWG28725.1]
  B9Z07_00920 [AWG29706.1]
GT2
  B9Z07_31045 [AWG33084.1]
  B9Z07_19705 [AWG31085.1]
  B9Z07_19765 (fragment) [AWG31096.1]
  B9Z07_17010 [AWG33439.1]
  B9Z07_28625 [AWG32657.1]
  B9Z07_19740 [AWG31091.1]
  B9Z07_28620 [AWG32656.1]
  B9Z07_26265 [AWG32238.1]
  B9Z07_19815 [AWG33465.1]
  B9Z07_09640 [AWG29089.1]
  B9Z07_07540 [AWG28723.1]
  B9Z07_01525 [AWG27669.1]
  B9Z07_17265 [AWG30654.1]
  B9Z07_15635 [AWG30322.1]
  B9Z07_02590 [AWG27857.1]
GT2+GT2
  B9Z07_19800 [AWG33464.1]
  B9Z07_20360 [AWG31197.1]
  B9Z07_20365 [AWG31198.1]
GT4
  B9Z07_20370 [AWG31199.1]
  B9Z07_20395 [AWG31203.1]
  B9Z07_23485 [AWG31743.1]
  B9Z07_28815 [AWG32694.1]
  B9Z07_20350 [AWG31195.1]
  B9Z07_30910 [AWG33061.1]
  B9Z07_19710 [AWG31086.1]
  B9Z07_02970 [AWG27922.1]
  B9Z07_10980 [AWG29320.1]
  B9Z07_11755 [AWG29872.1]
  B9Z07_01545 [AWG27673.1]
  B9Z07_10635 [AWG29269.1]
  B9Z07_01540 [AWG27672.1]
  B9Z07_18180 [AWG30815.1]
  B9Z07_03000 [AWG27927.1]
  B9Z07_14620 [AWG30146.1]
GT4+GT4
  B9Z07_19785 [AWG31100.1]
  B9Z07_02285 [AWG27804.1]
GT9
  B9Z07_28610 [AWG32654.1]
  B9Z07_26890 [AWG32349.1]
  B9Z07_19685 [AWG31081.1]
  B9Z07_28605 [AWG32653.1]
  B9Z07_19265 [AWG31001.1]
GT19
  B9Z07_30295 [AWG32951.1]
GT20
  B9Z07_28130 [AWG32575.1]
  B9Z07_18190 [AWG30817.1]
  B9Z07_04205 [AWG28142.1]
GT21
  B9Z07_18125 [AWG30806.1]
GT28
  B9Z07_21480 [AWG31398.1]
GT30
  B9Z07_19675 [AWG31079.1]
GT41
  B9Z07_23415 [AWG31729.1]
GT51
  B9Z07_21190 [AWG31342.1]
  B9Z07_30575 [AWG33002.1]
  B9Z07_22315 [AWG31546.1]
  B9Z07_04820 [AWG28239.1]
  B9Z07_03765 [AWG28064.1]
  B9Z07_08240 [AWG28842.1]
  B9Z07_09115 [AWG28997.1]
GT83
  B9Z07_31060 [AWG33087.1]
GT102
  B9Z07_11810 [AWG29466.1]
GT104
  B9Z07_18385 [AWG30847.1]
GT107+GT107
  B9Z07_20400 (fragment) [AWG31204.1]
GT119
  B9Z07_21485 [AWG31399.1]
  B9Z07_24265 [AWG31880.1]
GT121
  B9Z07_28615 [AWG32655.1]
GTnc
  B9Z07_19755 [AWG31094.1]
  B9Z07_01530 [AWG27670.1]
CE4
  B9Z07_26215 [AWG32229.1]
  B9Z07_30490 [AWG32987.1]
CE9
  B9Z07_25895 [AWG32173.1]
CE11
  B9Z07_21445 [AWG31391.1]
  B9Z07_20315 [AWG31188.1]
CBM32
  B9Z07_07505 [AWG28716.1]
CBM50
  B9Z07_30935 [AWG33598.1]
  B9Z07_31245 [AWG33122.1]
  B9Z07_05075 [AWG28284.1]
  B9Z07_01970 [AWG27747.1]
  B9Z07_17350 [AWG30670.1]